A KEGG organism pathway
Organism: Bifidobacterium adolescentis ATCC 15703 (Prokaryotes > Bacteria > Actinomycetota > Bifidobacterium)
The steps and any description are KEGG's general ones. This genome's genes are matched to them by orthology.

[Reactions]
- L-Asparagine => L-Aspartate. L-Asparagine + H2O <=> L-Aspartate + Ammonia (R00485, EC 3.5.1.1). Catalysed by L-asparaginase: BAD_0059; L-asparaginase / beta-aspartyl-peptidase: BAD_1173.
- Dhurrin => (S)-4-Hydroxymandelonitrile. Dhurrin + H2O <=> (S)-4-Hydroxymandelonitrile + beta-D-Glucose (R10035, EC 3.2.1.21). Catalysed by beta-glucosidase: bglX (BAD_1197), BAD_1194, BAD_1598, BAD_1611, BAD_1610; beta-glucosidase: BAD_1287, BAD_0156.
- Glycine <=> L-Serine. 5,10-Methylenetetrahydrofolate + Glycine + H2O <=> Tetrahydrofolate + L-Serine (R00945, EC 2.1.2.1). Catalysed by glycine hydroxymethyltransferase: glyA (BAD_0902).
- Prunasin => Mandelonitrile. Prunasin + H2O <=> Mandelonitrile + D-Glucose (R02558, EC 3.2.1.21). Catalysed by beta-glucosidase: bglX, BAD_1194, BAD_1598, BAD_1611, BAD_1610; beta-glucosidase: BAD_1287, BAD_0156.
- Amygdalin => Prunasin. Prunasin + D-Glucose <=> Amygdalin + H2O (R02985, EC 3.2.1.21). Catalysed by beta-glucosidase: bglX, BAD_1194, BAD_1598, BAD_1611, BAD_1610; beta-glucosidase: BAD_1287, BAD_0156.
- Lotaustralin => (2R)-2-Hydroxy-2-methylbutanenitrile. Lotaustralin + H2O <=> (2R)-2-Hydroxy-2-methylbutanenitrile + beta-D-Glucose (R10039, EC 3.2.1.21). Catalysed by beta-glucosidase: bglX, BAD_1194, BAD_1598, BAD_1611, BAD_1610; beta-glucosidase: BAD_1287, BAD_0156.
- Linamarin => Acetone cyanohydrin. Linamarin + H2O <=> Acetone cyanohydrin + beta-D-Glucose (R10040, EC 3.2.1.21). Catalysed by beta-glucosidase: bglX, BAD_1194, BAD_1598, BAD_1611, BAD_1610; beta-glucosidase: BAD_1287, BAD_0156.

The pathway described above: Cyanoamino acid metabolism - Bifidobacterium adolescentis ATCC 15703
KEGG pathway bad00460
Class: Metabolism > Metabolism of other amino acids
